Menaquinone biosynthesis in Allopusillimonas soli

Class: Quinol/quinone metabolism. Proteins placed by automatic annotation (unreviewed entries).

Sub-pathway: menaquinol from 1,4-dihydroxy-2-naphthoate
Step 2 of 2: demethylmenaquinone methyltransferase (EC 2.1.1.163); 2-methoxy-6-polyprenyl-1,4-benzoquinol methylase (EC 2.1.1.201). Genes: ubiE (H0A68_11980, A0A853FA71)
  a 2-demethylmenaquinol + S-adenosyl-L-methionine = a menaquinol + S-adenosyl-L-homocysteine + H(+) [RHEA:42640]
  a 2-methoxy-6-(all-trans-polyprenyl)benzene-1,4-diol + S-adenosyl-L-methionine = a 5-methoxy-2-methyl-3-(all-trans-polyprenyl)benzene-1,4-diol + S-adenosyl-L-homocysteine + H(+) [RHEA:28286]
